A KEGG organism pathway
Organism: Burkholderia glumae BGR1 (Prokaryotes > Bacteria > Betaproteobacteria > Burkholderia)
Projected from a reference pathway through KEGG orthologs, so not all of it need apply to this organism.

Reactions
L-Methionine => S-Adenosyl-L-methionine. Orthophosphate + Diphosphate + S-Adenosyl-L-methionine <=> ATP + L-Methionine + H2O (R00177, EC 2.5.1.6). Catalysed by S-adenosylmethionine synthetase: bglu_1g33680.
cis-beta-D-Glucosyl-2-hydroxycinnamate => cis-2-Hydroxycinnamate. cis-beta-D-Glucosyl-2-hydroxycinnamate + H2O <=> cis-2-Hydroxycinnamate + D-Glucose (R04998, EC 3.2.1.21). Catalysed by beta-glucosidase: bglu_2g19200.
3-Dehydroshikimate => 3,5-Dehydroshikimate. 3-Dehydroshikimate + NADP+ <=> 3,5-Dehydroshikimate + NADPH + H+ (R12885, EC 1.1.1.25). Catalysed by shikimate dehydrogenase: bglu_1g05140, bglu_2g09580.

The pathway described above: Biosynthesis of various plant secondary metabolites - Burkholderia glumae BGR1
KEGG pathway bgl00999
Class: Metabolism > Biosynthesis of other secondary metabolites
